Peroxisome - Phreatobacter aquaticus
KEGG pathway paqt04146
Organism: Phreatobacter aquaticus (Prokaryotes > Bacteria > Alphaproteobacteria > Phreatobacter)
The steps and any description are KEGG's general ones. This genome's genes are matched to them by orthology.
Only part of this genome's gene assignments is listed here.
Class: Cellular Processes > Transport and catabolism

Genes:
- E8L99_20805: NADP-dependent isocitrate dehydrogenase [K00031; EC 1.1.1.42]
- E8L99_12595: aminotransferase class V-fold PLP-dependent enzyme [K00830; EC 2.6.1.44, 2.6.1.45, 2.6.1.51]
- E8L99_12835: aminotransferase class V-fold PLP-dependent enzyme [K00830; EC 2.6.1.44, 2.6.1.45, 2.6.1.51]
- E8L99_06195: MCD, Malonyl-CoA decarboxylase MCD [K01578; EC 4.1.1.9]
- E8L99_07635: hydroxymethylglutaryl-CoA lyase [K01640; EC 4.1.3.4]
- E8L99_03145: CoA transferase [K01796; EC 5.1.99.4]
- E8L99_11425: CoA transferase [K01796; EC 5.1.99.4]
- E8L99_20160: CoA transferase [K01796; EC 5.1.99.4]
- E8L99_00515: long-chain-fatty-acid--CoA ligase [K01897; EC 6.2.1.3]
- E8L99_00660: long-chain fatty acid--CoA ligase [K01897; EC 6.2.1.3]
- E8L99_02150: long-chain fatty acid--CoA ligase [K01897; EC 6.2.1.3]
- E8L99_03005: long-chain fatty acid--CoA ligase [K01897; EC 6.2.1.3]
- E8L99_06105: long-chain fatty acid--CoA ligase [K01897; EC 6.2.1.3]
- E8L99_06805: long-chain fatty acid--CoA ligase [K01897; EC 6.2.1.3]
- E8L99_07360: long-chain fatty acid--CoA ligase [K01897; EC 6.2.1.3]
- pimA (E8L99_17410): dicarboxylate--CoA ligase PimA [K01897; EC 6.2.1.3]
- E8L99_19500: long-chain fatty acid--CoA ligase [K01897; EC 6.2.1.3]
- nudC (E8L99_07960): NAD(+) diphosphatase [K03426; EC 3.6.1.22]
- E8L99_02775: catalase [K03781; EC 1.11.1.6]
- E8L99_12875: superoxide dismutase [K04564; EC 1.15.1.1]
- E8L99_15355: superoxide dismutase [K04564; EC 1.15.1.1]
